Pathway: Ribosome - Streptomyces lavendulae subsp. lavendulae
KEGG pathway slx03010
Organism: Streptomyces lavendulae subsp. lavendulae (Prokaryotes > Bacteria > Actinomycetota > Streptomyces)
The steps and any description are KEGG's general ones. This genome's genes are matched to them by orthology.
Class: Genetic Information Processing > Translation

[Genes]
- SLAV_11225: 16S ribosomal RNA [K01977]
- SLAV_18075: 16S ribosomal RNA [K01977]
- SLAV_18115: 16S ribosomal RNA [K01977]
- SLAV_21425: 16S ribosomal RNA [K01977]
- SLAV_22950: 16S ribosomal RNA [K01977]
- SLAV_28470: 16S ribosomal RNA [K01977]
- SLAV_30805: 16S ribosomal RNA [K01977]
- SLAV_11220: 23S ribosomal RNA [K01980]
- SLAV_18070: 23S ribosomal RNA [K01980]
- SLAV_18110: 23S ribosomal RNA [K01980]
- SLAV_21430: 23S ribosomal RNA [K01980]
- SLAV_22955: 23S ribosomal RNA [K01980]
- SLAV_28475: 23S ribosomal RNA [K01980]
- SLAV_30810: 23S ribosomal RNA [K01980]
- SLAV_11215: 5S ribosomal RNA [K01985]
- SLAV_18065: 5S ribosomal RNA [K01985]
- SLAV_18105: 5S ribosomal RNA [K01985]
- SLAV_21435: 5S ribosomal RNA [K01985]
- SLAV_22960: 5S ribosomal RNA [K01985]
- SLAV_28480: 5S ribosomal RNA [K01985]
- SLAV_30815: 5S ribosomal RNA [K01985]
- SLAV_27630: hypothetical protein [K02945]
- rpsB (SLAV_11635): 30S ribosomal protein S2 [K02967]
- rpsC (SLAV_15905): 30S ribosomal protein S3 [K02982]
- rpsD (SLAV_29995): 30S ribosomal protein S4 [K02986]
- rpsE (SLAV_15850): 30S ribosomal protein S5 [K02988]
- rpsF (SLAV_19100): 30S ribosomal protein S6 [K02990]
- rpsG (SLAV_15960): 30S ribosomal protein S7 [K02992]
- rpsH (SLAV_15865): 30S ribosomal protein S8 [K02994]
- rpsI (SLAV_15770): 30S ribosomal protein S9 [K02996]
- rpsJ (SLAV_15940): 30S ribosomal protein S10 [K02946]
- rpsK (SLAV_15805): 30S ribosomal protein S11 [K02948]
- rpsL (SLAV_15965): 30S ribosomal protein S12 [K02950]
- rpsM1 (SLAV_15810): 30S ribosomal protein S13 [K02952]
- rpsZ (SLAV_15870): 30S ribosomal protein S14 type Z [K02954]
- rpsN (SLAV_36600): 30S ribosomal protein S14 [K02954]
- rpsO (SLAV_11275): 30S ribosomal protein S15 [K02956]
- rpsP (SLAV_11720): 30S ribosomal protein S16 [K02959]
- rpsQ (SLAV_15890): 30S ribosomal protein S17 [K02961]
- rpsR1 (SLAV_19090): 30S ribosomal protein S18 [K02963]
- rpsR2 (SLAV_36580): 30S ribosomal protein S18 1 [K02963]
- rpsS (SLAV_15915): 30S ribosomal protein S19 [K02965]
- rpsT (SLAV_24740): 30S ribosomal protein S20 [K02968]
- rplA (SLAV_16030): 50S ribosomal protein L1 [K02863]
- rplB (SLAV_15920): 50S ribosomal protein L2 [K02886]
- rplC (SLAV_15935): 50S ribosomal protein L3 [K02906]
- rplD (SLAV_15930): 50S ribosomal protein L4 [K02926]
- rplE (SLAV_15875): 50S ribosomal protein L5 [K02931]
- rplF (SLAV_15860): 50S ribosomal protein L6 [K02933]
- rplI (SLAV_19085): 50S ribosomal protein L9 [K02939]
- rplJ (SLAV_16015): 50S ribosomal protein L10 [K02864]
- rplK (SLAV_16035): 50S ribosomal protein L11 [K02867]
- rplL (SLAV_16010): 50S ribosomal protein L7/L12 [K02935]
- rplM (SLAV_15775): 50S ribosomal protein L13 [K02871]
- rplN (SLAV_15885): 50S ribosomal protein L14 [K02874]
- rplO (SLAV_15840): 50S ribosomal protein L15 [K02876]
- rplP (SLAV_15900): 50S ribosomal protein L16 [K02878]
- rplQ (SLAV_15795): 50S ribosomal protein L17 [K02879]
- rplR (SLAV_15855): 50S ribosomal protein L18 [K02881]
- rplS (SLAV_11700): 50S ribosomal protein L19 [K02884]
- rplT (SLAV_29495): 50S ribosomal protein L20 [K02887]
- rplU (SLAV_24580): 50S ribosomal protein L21 [K02888]
- rplV (SLAV_15910): 50S ribosomal protein L22 [K02890]
- rplW (SLAV_15925): 50S ribosomal protein L23 [K02892]
- rplX (SLAV_15880): 50S ribosomal protein L24 [K02895]
- rplY (SLAV_22425): 50S ribosomal protein L25 [K02897]
- rpmA (SLAV_24585): 50S ribosomal protein L27 [K02899]
- rpmB1 (SLAV_11870): 50S ribosomal protein L28 [K02902]
- rpmB2 (SLAV_36595): 50S ribosomal protein L28 [K02902]
- rpmC (SLAV_15895): 50S ribosomal protein L29 [K02904]
- rpmD (SLAV_15845): 50S ribosomal protein L30 [K02907]
- rpmE1 (SLAV_12970): 50S ribosomal protein L31 [K02909]
- rpmE2 (SLAV_36590): 50S ribosomal protein L31 type [K02909]
- rpmF (SLAV_11835): 50S ribosomal protein L32 [K02911]
- rpmG1 (SLAV_04035): 50S ribosomal protein L33 2 [K02913]
- rpmG2 (SLAV_16100): 50S ribosomal protein L33 2 [K02913]
- rpmH (SLAV_19220): 50S ribosomal protein L34 [K02914]
- rpmI (SLAV_29490): 50S ribosomal protein L35 [K02916]
- rpmJ (SLAV_15815): 50S ribosomal protein L36 [K02919]
